EMBL GEMs Neokomagataea thailandica NBRC 106555: Histidine metabolism
Organism: Neokomagataea thailandica NBRC 106555
11 reactions and 14 genes.
The model file names no subsystems; reactions are grouped by the subsystem or pathway that their identifiers have in BiGG, VMH, KEGG or MetaCyc, so a group may be only a fragment of its pathway.

- H2O + N-Formyl-L-glutamate => Formate + L-Glutamate + 2 H+ in the cytosol. N-Formyl-L-glutamate amidohydrolase (EC 3.5.1.68), encoded by WP_068172041.1.
- L-Glutamate + 3-(Imidazol-4-yl)-2-oxopropyl phosphate => 2-Oxoglutarate + L-Histidinol phosphate in the cytosol. Histidinol-phosphate transaminase (EC 2.6.1.9), encoded by WP_068168537.1 or WP_068171348.1 or WP_084366914.1.
- H2O + L-Histidinol phosphate => L-Histidinol + Phosphate in the cytosol. Histidinol-phosphatase (EC 3.1.3.15), encoded by WP_068168428.1 or WP_068169198.1.
- H2O + L-Histidinol + 2 NAD+ => 3 H+ + L-Histidine + 2 NADH in the cytosol. Histidinol dehydrogenase (EC 1.1.1.23), encoded by WP_068171856.1.
- ATP + Alpha-D-Ribose 5-phosphate <=> AMP + H+ + 5-Phospho-alpha-D-ribose 1-diphosphate in the cytosol. Phosphoribosylpyrophosphate synthetase (EC 2.7.6.1), encoded by WP_068168211.1.
- ATP + 5-Phospho-alpha-D-ribose 1-diphosphate => Diphosphate + 1-(5-Phosphoribosyl)-ATP in the cytosol. ATP phosphoribosyltransferase (EC 2.4.2.17), encoded by WP_068171853.1.
- H2O + 1-(5-Phosphoribosyl)-ATP => H+ + Diphosphate + 1-(5-Phosphoribosyl)-AMP in the cytosol. Phosphoribosyl-ATP pyrophosphatase (EC 3.6.1.31), encoded by WP_068168440.1 or WP_068170562.1.
- H2O + 1-(5-Phosphoribosyl)-AMP => 1-(5-Phosphoribosyl)-5-[(5-phosphoribosylamino)methylideneamino]imidazole-4-carboxamide in the cytosol. Phosphoribosyl-AMP cyclohydrolase (EC 3.5.4.19), encoded by WP_068170562.1.
- 1-(5-Phosphoribosyl)-5-[(5-phosphoribosylamino)methylideneamino]imidazole-4-carboxamide <=> 5-[(5-phospho-1-deoxyribulos-1-ylamino)methylideneamino]-1-(5-phosphoribosyl)imidazole-4-carboxamide in the cytosol. 1-(5-phosphoribosyl)-5-[(5-phosphoribosylamino)methylideneamino)imidazole-4-carboxamide isomerase (EC 5.3.1.16), encoded by WP_068168436.1.
- L-Glutamine + 5-[(5-phospho-1-deoxyribulos-1-ylamino)methylideneamino]-1-(5-phosphoribosyl)imidazole-4-carboxamide => 5-Amino-1-(5-Phospho-D-ribosyl)imidazole-4-carboxamide + D-erythro-1-(Imidazol-4-yl)glycerol 3-phosphate + L-Glutamate + H+ in the cytosol. Imidazole-glycerol-3-phosphate synthase (EC 4.1.3.-), encoded by WP_068168437.1 or (WP_068168433.1 and WP_068168437.1).
- D-erythro-1-(Imidazol-4-yl)glycerol 3-phosphate => H2O + 3-(Imidazol-4-yl)-2-oxopropyl phosphate in the cytosol. Imidazoleglycerol-phosphate dehydratase (EC 4.2.1.19), encoded by WP_068168428.1.